PpGpp biosynthesis in Dermacoccus nishinomiyaensis

Class: Purine metabolism. Proteins placed by automatic annotation (unreviewed entries).

Sub-pathway: ppGpp from GTP
Step 1 of 2: GTP diphosphokinase (EC 2.7.6.5). Genes: HX89_06845 (A0A075JFX8)
  GTP + ATP = guanosine 3'-diphosphate 5'-triphosphate + AMP [RHEA:22088]
